Thiamine biosynthesis in Frischella perrara PEB0191

Genome GCF_000807275.1 (Gammaproteobacteria); 5 of 11 orthologous groups present.

- ThiD, Hydroxymethylpyrimidine/phosphomethylpyrimidine kinase (COG0351; EC 2.7.1.49;EC 2.7.4.7): FPB0191_RS10065 (WP_039105797.1, 263 aa)
  4-amino-5-hydroxymethyl-2-methylpyrimidine + ATP = 4-amino-2-methyl-5-(phosphooxymethyl)pyrimidine + ADP + H(+); 4-amino-2-methyl-5-(phosphooxymethyl)pyrimidine + ATP = 4-amino-2-methyl-5-(diphosphooxymethyl)pyrimidine + ADP
- ThiE, Thiamine monophosphate synthase (COG0352; EC 2.5.1.3): FPB0191_RS10070 (WP_039105800.1, 218 aa)
  (1) 2-[(2R,5Z)-2-carboxy-4-methylthiazol-5(2H)-ylidene]ethyl phosphate + 4-amino-2-methyl-5-(diphosphooxymethyl)pyrimidine + 2 H(+) = thiamine phosphate + CO2 + diphosphate. (2) 2-(2-carboxy-4-methylthiazol-5-yl)ethyl phosphate + 4-amino-2-methyl-5-(diphosphooxymethyl)pyrimidine + 2 H(+) = thiamine phosphate + CO2 + diphosphate. (3) 4-methyl-5-(2-phosphooxyethyl)-thiazole + 4-amino-2-methyl-5-(diphosphooxymethyl)pyrimidine + H(+) = thiamine phosphate + diphosphate
- ThiI, Adenylyl- and sulfurtransferase ThiI (COG0301; EC 2.8.1.4): FPB0191_RS09100 (WP_039105510.1, 481 aa)
  [ThiI sulfur-carrier protein]-S-sulfanyl-L-cysteine + a uridine in tRNA + 2 reduced [2Fe-2S]-[ferredoxin] + ATP + H(+) = [ThiI sulfur-carrier protein]-L-cysteine + a 4-thiouridine in tRNA + 2 oxidized [2Fe-2S]-[ferredoxin] + AMP + diphosphate
- ThiM, Hydroxyethylthiazole kinase (COG2145; EC 2.7.1.50): FPB0191_RS10075 (WP_039105802.1, 266 aa)
  5-(2-hydroxyethyl)-4-methylthiazole + ATP = 4-methyl-5-(2-phosphooxyethyl)-thiazole + ADP + H(+)
- ThiN, Thiamine pyrophosphokinase (COG1564; EC 2.7.6.2): FPB0191_RS03865 (WP_039104177.1, 204 aa)
  thiamine + ATP = thiamine diphosphate + AMP + H(+)
Not found in this genome: ThiC (COG0422), ThiS (COG2104), ThiG (COG2022), ThiH (COG1060), ThiL (COG0611), ThiR (COG1992)
